Organism: Mycobacterium longobardum. Proteins placed by automatic annotation (unreviewed entries).

Member: aconitate hydratase (EC 4.2.1.3); 2-methylisocitrate dehydratase (EC 4.2.1.99). Genes: acnA (AWC16_21880, A0A1X1Y800), acnA (AWC16_07440, A0A1X1YPC3)
  citrate = D-threo-isocitrate [RHEA:10336]
  (2S,3R)-3-hydroxybutane-1,2,3-tricarboxylate = 2-methyl-cis-aconitate + H2O [RHEA:17941]
Member: methylisocitrate lyase (EC 4.1.3.30). Genes: AWC16_17610 (A0A1X1YDJ7)
  (2S,3R)-3-hydroxybutane-1,2,3-tricarboxylate = pyruvate + succinate [RHEA:16809]
Member: 2-methylisocitrate dehydratase (EC 4.2.1.99). Genes: leuC (AWC16_11115, A0A1X1YKX0)
  (2S,3R)-3-hydroxybutane-1,2,3-tricarboxylate = 2-methyl-cis-aconitate + H2O [RHEA:17941]

Pathway: propanoate degradation (organic acid metabolism) in Mycobacterium longobardum.
